AMP biosynthesis via salvage pathway in Actinopolyspora xinjiangensis

Class: Purine metabolism. Proteins placed by automatic annotation (unreviewed entries).

Sub-pathway: AMP from ADP
Step 1 of 1: adenylate kinase (EC 2.7.4.3). Genes: adk (SAMN04487905_10243, A0A1H0Q447)
  AMP + ATP = 2 ADP [RHEA:12973]
